Mannose type O-glycan biosynthesis - Rhodococcus erythropolis CCM2595
KEGG pathway rey00515
Organism: Rhodococcus erythropolis CCM2595 (Prokaryotes > Bacteria > Actinomycetota > Rhodococcus)
Genes are placed on KEGG's reference pathway by orthology. The organism may not use every step.
Class: Metabolism > Glycan biosynthesis and metabolism

Biosynthesis of mammalian O-mannosyl glycans is initiated by the transfer of mannose from mannose-P-Dol to serine or threonine residue, followed by extensions with N-acetylglucosamine (GlcNAc) and galactose (Gal) to generate core M1, M2 and M3 glycans. Core M1 and M2 glycans can then be further attached by fucose residues, sialic acid terminals and sulfatded glucuroinc acid terminals. Core M3 glycan is involved in the synthesis of alpha-dystroglycan, a heavily glycosylated protein found in muscle and brain tissues. Core M3 glycan contains a tandem repeat of ribitol 5-phosphate (Rbo5P) and -alpha3-GlcA-beta3-Xyl- repeating structures. Defects of genes encoding core glycans and modified core M3 glycans are associated with various congenital diseases, such as muscular dystrophies caused by reduced O-mannosylation of alpha-dystroglycan in skeletal muscles.

## Reactions
- Dolichyl phosphate D-mannose + [Protein]-L-serine => (Man)1 (Ser/Thr)1. Dolichyl phosphate D-mannose + [Protein]-L-serine <=> Dolichyl phosphate + G13027 (R07620, EC 2.4.1.109). Catalysed by dolichyl-phosphate-mannose-protein mannosyltransferase: O5Y_20495.
